MapMan bin: Solute transport > porins > outer membrane porin (OEP24)
Species: Spirodela polyrhiza
Database: MapMan bin assignment (PLAZA 5.0)
Identifier: 24.4.4
Parent bin: Solute transport > porins

Genes assigned to this bin (1):
- Spipo3G0103000
